Pathway: Protein export - Lodderomyces elongisporus
KEGG pathway lel03060
Organism: Lodderomyces elongisporus (Eukaryotes > Fungi > Ascomycetes > Pichiomycetes)
Genes are placed on KEGG's reference pathway by orthology. The organism may not use every step.
Class: Genetic Information Processing > Folding, sorting and degradation

Genes:
- PVL30_005120: uncharacterized protein [K03217]
- SRP54 (PVL30_000150): Signal recognition particle [K03106; EC 3.6.5.4]
- SSH1 (PVL30_001708): Protein transport protein ssh1 [K10956]
- SEC61 (PVL30_003784): translocon subunit [K10956]
- SBH1 (PVL30_000176): Arf guanine nucleotide exchange factor sbh1 [K09481]
- SSS1 (PVL30_003825): Sec61p translocation complex subunit [K07342]
- SEC62 (PVL30_001517): Translocation protein S62 [K12275]
- SEC63 (PVL30_002852): secretory subunit [K09540]
- KAR2 (PVL30_001132): ATPase with role in protein import into the ER [K09490; EC 5.6.1.10]
- srp72 (PVL30_005530): Signal recognition particle subunit SRP72 [K03108]
- SRP68 (PVL30_003849): signal recognition particle subunit srp68 [K03107]
- SEC65 (PVL30_000197): signal recognition particle subunit [K03105]
- PVL30_004849: uncharacterized protein [K13431]
- GET3 (PVL30_001491): Golgi to ER traffic-protein [K01551; EC 7.3.2.7, 7.3.-.-]
- PVL30_004930: uncharacterized protein [K23387]
- sgt2 (PVL30_001042): Small glutamine-rich tetratricopeptide repeat-containing protein 2 [K16365]
- GET1 (PVL30_001164): GET complex subunit get1 [K22384]
- GET2 (PVL30_000352): GET complex subunit get2 [K22386]
- PHO88 (PVL30_002462): phosphate transporter (Pho88) [K27165]
- SPC2 (PVL30_004001): signal peptidase complex subunit spc2 [K12947; EC 3.4.-.-]
- SPC3 (PVL30_000302): Signal peptidase complex subunit [K12948; EC 3.4.-.-]
- SEC11 (PVL30_000141): Signal peptidase complex catalytic subunit [K13280; EC 3.4.21.89]
- PVL30_001541: uncharacterized protein [K09647; EC 3.4.21.-]
